A KEGG organism pathway
Organism: Mucilaginibacter rubeus (Prokaryotes > Bacteria > Bacteroidota > Mucilaginibacter)
The steps and any description are KEGG's general ones. This genome's genes are matched to them by orthology.

[Reaction sequence 1]
Step 1: L-Glutamate => L-Glutamyl 5-phosphate. ATP + L-Glutamate <=> ADP + L-Glutamyl 5-phosphate (R00239, EC 2.7.2.11). Catalysed by glutamate 5-kinase: proB (DEO27_010865).
Step 2: L-Glutamyl 5-phosphate => L-Glutamate 5-semialdehyde. L-Glutamate 5-semialdehyde + Orthophosphate + NADP+ <=> L-Glutamyl 5-phosphate + NADPH + H+ (R03313, EC 1.2.1.41). Catalysed by glutamate-5-semialdehyde dehydrogenase: DEO27_010870.
Step 3: L-Glutamate 5-semialdehyde <=> (S)-1-Pyrroline-5-carboxylate. L-Glutamate 5-semialdehyde <=> (S)-1-Pyrroline-5-carboxylate + H2O (R03314). Non-enzymatic.
Step 4: (S)-1-Pyrroline-5-carboxylate <=> L-Proline. L-Proline + NADP+ <=> (S)-1-Pyrroline-5-carboxylate + NADPH + H+ (R01251, EC 1.5.1.2). Catalysed by pyrroline-5-carboxylate reductase: proC (DEO27_007505).

[Reaction sequence 2]
Step 1: L-Proline => (S)-1-Pyrroline-5-carboxylate. L-Proline + Quinone <=> (S)-1-Pyrroline-5-carboxylate + Hydroquinone (R01253, EC 1.5.5.2). Catalysed by proline dehydrogenase: DEO27_011070.
Step 2: (S)-1-Pyrroline-5-carboxylate <=> L-Glutamate 5-semialdehyde. L-Glutamate 5-semialdehyde <=> (S)-1-Pyrroline-5-carboxylate + H2O (R03314). Non-enzymatic.
Step 3: L-Glutamate 5-semialdehyde => L-Glutamate. L-Glutamate 5-semialdehyde + NADP+ + H2O <=> L-Glutamate + NADPH + H+ (R13148, EC 1.2.1.88). Catalysed by 1-pyrroline-5-carboxylate dehydrogenase: pruA (DEO27_030060).

[Reaction sequence 3 (genes listed for only part of it)]
Step 1: Putrescine => N-Acetylputrescine. Reaction R01156. No gene is listed for this step.
Step 2: N-Acetylputrescine => N4-Acetylaminobutanal. N-Acetylputrescine + H2O + Oxygen <=> N4-Acetylaminobutanal + Ammonia + Hydrogen peroxide (R04025, EC 1.4.3.4). Catalysed by monoamine oxidase: DEO27_006450, DEO27_007225.
Step 3: N4-Acetylaminobutanal => 4-Acetamidobutanoate. N4-Acetylaminobutanal + NAD+ + H2O <=> 4-Acetamidobutanoate + NADH + H+ (R05050, EC 1.2.1.3). Catalysed by aldehyde dehydrogenase (NAD+): DEO27_017195.
Step 4: 4-Acetamidobutanoate => 4-Aminobutanoate. Reaction R01987. No gene is listed for this step.

[Further reactions]
  L-Arginine => Agmatine. L-Arginine <=> Agmatine + CO2 (R00566, EC 4.1.1.19). Catalysed by arginine decarboxylase: DEO27_010590.
  (S)-1-Pyrroline-5-carboxylate <=> L-Proline. L-Proline + NAD+ <=> (S)-1-Pyrroline-5-carboxylate + NADH + H+ (R01248, EC 1.5.1.2). Catalysed by pyrroline-5-carboxylate reductase: proC.
  4-Guanidinobutanamide => 4-Guanidinobutanoate. 4-Guanidinobutanamide + H2O <=> 4-Guanidinobutanoate + Ammonia (R03180, EC 3.5.1.4). Catalysed by amidase: DEO27_000830.
  Agmatine => N-Carbamoylputrescine. Agmatine + H2O <=> N-Carbamoylputrescine + Ammonia (R01416, EC 3.5.3.12). Catalysed by agmatine deiminase: DEO27_001910.
  N-Carbamoylputrescine => Putrescine. N-Carbamoylputrescine + H2O <=> Putrescine + CO2 + Ammonia (R01152, EC 3.5.1.53). Catalysed by N-carbamoylputrescine amidase: DEO27_001915.
  4-Aminobutyraldehyde => 4-Aminobutanoate. 4-Aminobutyraldehyde + NADP+ + H2O <=> 4-Aminobutanoate + NADPH + H+ (R01986, EC 1.2.1.3). Catalysed by aldehyde dehydrogenase (NAD+): DEO27_017195.
  4-Aminobutyraldehyde => 4-Aminobutanoate. 4-Aminobutyraldehyde + NAD+ + H2O <=> 4-Aminobutanoate + NADH + H+ (R02549, EC 1.2.1.3). Catalysed by aldehyde dehydrogenase (NAD+): DEO27_017195.
  Creatinine <=> Creatine. Creatinine + H2O <=> Creatine (R01884, EC 3.5.2.10). Catalysed by creatinine amidohydrolase: DEO27_016995.
  L-Glutamate 5-semialdehyde => L-Glutamate. L-Glutamate 5-semialdehyde + NAD+ + H2O <=> L-Glutamate + NADH + H+ (R00245, EC 1.2.1.88). Catalysed by 1-pyrroline-5-carboxylate dehydrogenase: pruA.
  (S)-1-Pyrroline-5-carboxylate => L-Glutamate. (S)-1-Pyrroline-5-carboxylate + NAD+ + 2 H2O <=> L-Glutamate + NADH + H+ (R00707, EC 1.2.1.88). Catalysed by 1-pyrroline-5-carboxylate dehydrogenase: pruA.
  L-1-Pyrroline-3-hydroxy-5-carboxylate => Hydroxyproline. Hydroxyproline + NAD+ <=> L-1-Pyrroline-3-hydroxy-5-carboxylate + NADH + H+ (R03291, EC 1.5.1.2). Catalysed by pyrroline-5-carboxylate reductase: proC.
  L-1-Pyrroline-3-hydroxy-5-carboxylate => Hydroxyproline. Hydroxyproline + NADP+ <=> L-1-Pyrroline-3-hydroxy-5-carboxylate + NADPH + H+ (R03293, EC 1.5.1.2). Catalysed by pyrroline-5-carboxylate reductase: proC.
  L-4-Hydroxyglutamate semialdehyde => L-erythro-4-Hydroxyglutamate. L-erythro-4-Hydroxyglutamate + NADH + H+ <=> L-4-Hydroxyglutamate semialdehyde + NAD+ + H2O (R05051, EC 1.2.1.88). Catalysed by 1-pyrroline-5-carboxylate dehydrogenase: pruA.
  L-erythro-4-Hydroxyglutamate => (4R)-4-Hydroxy-2-oxoglutarate. L-erythro-4-Hydroxyglutamate + 2-Oxoglutarate <=> (4R)-4-Hydroxy-2-oxoglutarate + L-Glutamate (R05052, EC 2.6.1.1). Catalysed by aspartate aminotransferase: DEO27_004900, DEO27_011160, DEO27_027505.
  L-1-Pyrroline-3-hydroxy-5-carboxylate => L-erythro-4-Hydroxyglutamate. L-1-Pyrroline-3-hydroxy-5-carboxylate + NAD+ + 2 H2O <=> L-erythro-4-Hydroxyglutamate + NADH + H+ (R04444, EC 1.2.1.88). Catalysed by 1-pyrroline-5-carboxylate dehydrogenase: pruA.
  L-1-Pyrroline-3-hydroxy-5-carboxylate => L-erythro-4-Hydroxyglutamate. L-1-Pyrroline-3-hydroxy-5-carboxylate + NADP+ + 2 H2O <=> L-erythro-4-Hydroxyglutamate + NADPH + H+ (R04445, EC 1.2.1.88). Catalysed by 1-pyrroline-5-carboxylate dehydrogenase: pruA.
  Peptide => L-Proline. Peptide + H2O <=> L-Proline + Peptide (R00135, EC 3.4.11.5). Catalysed by proline iminopeptidase: DEO27_016865, DEO27_017200, DEO27_023155.

The pathway described above: Arginine and proline metabolism - Mucilaginibacter rubeus
KEGG pathway mrub00330
Class: Metabolism > Amino acid metabolism

[Modules complete in this genome]
  Proline biosynthesis, glutamate => proline (M00015)
  Proline degradation, proline => glutamate (M00970)
